L-asparagine biosynthesis in Bombus impatiens

Class: Amino-acid biosynthesis. Proteins placed by automatic annotation (unreviewed entries).

Sub-pathway: L-asparagine from L-aspartate (L-Gln route)
Step 1 of 1: asparagine synthase (glutamine-hydrolyzing) (EC 6.3.5.4). Genes: LOC100749984 (A0A6P6FKL6)
  L-aspartate + L-glutamine + ATP + H2O = L-asparagine + L-glutamate + AMP + diphosphate + H(+) [RHEA:12228]
